Pyruvate metabolism in Nonlabens ulvanivorans PLR
Subsystem of EMBL GEMs Nonlabens ulvanivorans PLR, a genome-scale metabolic model of Nonlabens ulvanivorans PLR. It holds 5 reactions and 3 genes.
The model file names no subsystems; reactions are grouped by the subsystem or pathway that their identifiers have in BiGG, VMH, KEGG or MetaCyc, so a group may be only a fragment of its pathway.

1. Acetyl-CoA synthetase, EC 6.2.1.1
   Acetate + ATP + CoA → Acetyl-CoA + AMP + Diphosphate  (cytosol)
   Genes: WP_036580008.1

2. Alcohol dehydrogenase (ethanol), EC 1.1.1.71
   Ethanol + NAD+ ⇌ Acetaldehyde + H+ + NADH  (cytosol)
   Genes: WP_036582585.1

3. (S)-Malate:(acceptor) oxidoreductase, EC 1.1.5.4
   FAD + L-Malate → FADH2 + Oxaloacetate  (cytosol)
   Genes: WP_036579626.1

4. Lactate racemase, EC 5.1.2.1
   L-Lactate ⇌ D-Lactate  (cytosol)

5. D-Lactaldehyde NAD+ oxidoreductase (glutathione-formylating)
   Reduced glutathione + D-Lactaldehyde + NAD+ ⇌ H+ + (R)-S-Lactoylglutathione + NADH  (cytosol)